Organism: Gossypium davidsonii. Proteins placed by automatic annotation (unreviewed entries).

Member: tRNA 4-demethylwyosine synthase (AdoMet-dependent) (EC 4.1.3.44). Genes: Godav_019376 (A0A7J8QZM8)
  N(1)-methylguanosine(37) in tRNA(Phe) + pyruvate + S-adenosyl-L-methionine = 4-demethylwyosine(37) in tRNA(Phe) + 5'-deoxyadenosine + L-methionine + CO2 + H2O [RHEA:36347]
Member: tRNA(Phe) 7-[(3-amino-3-carboxypropyl)-4-demethylwyosine(37)-N(4)]-methyltransferase (EC 2.1.1.282); tRNA(Phe) (4-demethylwyosine(37)-C(7)) aminocarboxypropyltransferase (EC 2.5.1.114). Genes: Godav_008848 (A0A7J8SB87)
  4-demethyl-7-[(3S)-3-amino-3-carboxypropyl]wyosine(37) in tRNA(Phe) + S-adenosyl-L-methionine = 7-[(3S)-3-amino-3-carboxypropyl]wyosine(37) in tRNA(Phe) + S-adenosyl-L-homocysteine + H(+) [RHEA:36635]
  4-demethylwyosine(37) in tRNA(Phe) + S-adenosyl-L-methionine = 4-demethyl-7-[(3S)-3-amino-3-carboxypropyl]wyosine(37) in tRNA(Phe) + S-methyl-5'-thioadenosine + H(+) [RHEA:36355]

Pathway: wybutosine-tRNA(Phe) biosynthesis (trna modification) in Gossypium davidsonii.
